One subsystem of Path2Models BMID000000140508, a genome-scale metabolic model of Methylobacterium extorquens (strain ATCC 14718 / DSM 1338 / AM1): 20 reactions and 13 genes.
The model assigns no subsystems; reactions are grouped by the KEGG pathway of their KEGG reaction, so a group may be only a fragment of its pathway. Arrows are two-way because the pipeline did not curate directions.

1. butanoyl-CoA:acetyl-CoA C-butanoyltransferase, EC 2.3.1.155, 2.3.1.16, 2.3.1.9
   CoA + 3-oxohexanoyl-CoA ⇌ acetyl-CoA(4-) + butanoyl-CoA  (intracellular)
   Genes: Mex_1p3455 or Mex_1p3700
   KEGG R01177

2. (S)-hydroxyhexanoyl-CoA:NAD+ oxidoreductase, EC 1.1.1.211, 1.1.1.35
   H(+) + NADH(2-) + 3-oxohexanoyl-CoA ⇌ (S)-3-hydroxyhexanoyl-CoA + NAD(+)  (intracellular)
   Genes: Mex_1p3452
   KEGG R04748

3. (S)-Hydroxyhexanoyl-CoA hydro-lyase, EC 4.2.1.-, 4.2.1.17, 4.2.1.74
   H2O + trans-hex-2-enoyl-CoA ⇌ (S)-3-hydroxyhexanoyl-CoA  (intracellular)
   Genes: Mex_1p3452 or Mex_1p4632
   KEGG R04749

4. (S)-hydroxyoctanoyl-CoA:NAD+ oxidoreductase, EC 1.1.1.211, 1.1.1.35
   H(+) + NADH(2-) + 3-oxooctanoyl-CoA ⇌ (S)-3-hydroxyoctanoyl-CoA + NAD(+)  (intracellular)
   Genes: Mex_1p3452
   KEGG R04745

5. (S)-Hydroxyoctanoyl-CoA hydro-lyase, EC 4.2.1.17, 4.2.1.74
   H2O + trans-oct-2-enoyl-CoA ⇌ (S)-3-hydroxyoctanoyl-CoA  (intracellular)
   Genes: Mex_1p3452 or Mex_1p4632
   KEGG R04746

6. (S)-hydroxydecanoyl-CoA:NAD+ oxidoreductase, EC 1.1.1.211, 1.1.1.35
   H(+) + NADH(2-) + 3-oxodecanoyl-CoA ⇌ (S)-3-hydroxydecanoyl-CoA + NAD(+)  (intracellular)
   Genes: Mex_1p3452
   KEGG R04743

7. (S)-Hydroxydecanoyl-CoA hydro-lyase, EC 4.2.1.17, 4.2.1.74
   H2O + trans-dec-2-enoyl-CoA ⇌ (S)-3-hydroxydecanoyl-CoA  (intracellular)
   Genes: Mex_1p3452 or Mex_1p4632 or MetaCyc_GBY6_5976_MONOMER
   KEGG R04744

8. (S)-3-hydroxydodecanoyl-CoA:NAD+ oxidoreductase, EC 1.1.1.211, 1.1.1.35
   H(+) + NADH(2-) + 3-oxolauroyl-CoA ⇌ (S)-3-hydroxylauroyl-CoA + NAD(+)  (intracellular)
   Genes: Mex_1p3452
   KEGG R04741

9. (S)-3-Hydroxydodecanoyl-CoA hydro-lyase, EC 4.2.1.17, 4.2.1.74
   H2O + trans-dodec-2-enoyl-CoA(4-) ⇌ (S)-3-hydroxylauroyl-CoA  (intracellular)
   Genes: Mex_1p3452 or Mex_1p4632
   KEGG R04170

10. (S)-3-Hydroxytetradecanoyl-CoA:NAD+ oxidoreductase, EC 1.1.1.211, 1.1.1.35
   H(+) + NADH(2-) + 3-oxotetradecanoyl-CoA ⇌ (S)-3-hydroxytetradecanoyl-CoA + NAD(+)  (intracellular)
   Genes: Mex_1p3452
   KEGG R04739

11. (S)-3-Hydroxytetradecanoyl-CoA hydro-lyase, EC 4.2.1.17, 4.2.1.74
   H2O + trans-tetradec-2-enoyl-CoA ⇌ (S)-3-hydroxytetradecanoyl-CoA  (intracellular)
   Genes: Mex_1p3452 or Mex_1p4632
   KEGG R04740

12. (S)-3-Hydroxyhexadecanoyl-CoA:NAD+ oxidoreductase, EC 1.1.1.211, 1.1.1.35
   H(+) + NADH(2-) + 3-oxopalmitoyl-CoA(4-) ⇌ NAD(+) + (S)-3-hydroxypalmitoyl-CoA  (intracellular)
   Genes: Mex_1p3452
   KEGG R04737

13. (S)-3-Hydroxyhexadecanoyl-CoA hydro-lyase, EC 4.2.1.17, 4.2.1.74
   H2O + (E)-hexadec-2-enoyl-CoA ⇌ (S)-3-hydroxypalmitoyl-CoA  (intracellular)
   Genes: Mex_1p3452 or Mex_1p4632
   KEGG R04738

14. hexadecanoyl-CoA:NADP+ trans-2-oxidoreductase, EC 1.3.1.38, 1.3.1.8
   H(+) + (E)-hexadec-2-enoyl-CoA + NADPH ⇌ NADP(+) + palmitoyl-CoA  (intracellular)
   Genes: Mex_1p5048
   KEGG R01278

15. trans-Tetradec-2-enoyl-CoA reductase, EC 1.3.1.38, 1.3.1.8
   H(+) + NADPH + trans-tetradec-2-enoyl-CoA ⇌ myristoyl-CoA(4-) + NADP(+)  (intracellular)
   Genes: Mex_1p5048
   KEGG R03989

16. trans-Dodec-2-enoyl-CoA reductase, EC 1.3.1.38, 1.3.1.8
   H(+) + NADPH + trans-dodec-2-enoyl-CoA(4-) ⇌ lauroyl-CoA(4-) + NADP(+)  (intracellular)
   Genes: Mex_1p5048
   KEGG R03856

17. trans-Dec-2-enoyl-CoA reductase, EC 1.3.1.38, 1.3.1.8
   H(+) + trans-dec-2-enoyl-CoA + NADPH ⇌ decanoyl-CoA + NADP(+)  (intracellular)
   Genes: Mex_1p5048
   KEGG R04753

18. trans-Oct-2-enoyl-CoA reductase, EC 1.3.1.38, 1.3.1.8
   H(+) + NADPH + trans-oct-2-enoyl-CoA ⇌ octanoyl-CoA(4-) + NADP(+)  (intracellular)
   Genes: Mex_1p5048
   KEGG R03776

19. trans-Hex-2-enoyl-CoA reductase, EC 1.3.1.38, 1.3.1.8
   H(+) + NADPH + trans-hex-2-enoyl-CoA ⇌ NADP(+) + hexanoyl-CoA  (intracellular)
   Genes: Mex_1p4494 or Mex_1p5048
   KEGG R06985

20. Palmitoyl-CoA hydrolase, EC 3.1.2.2, 3.1.2.22
   H2O + palmitoyl-CoA ⇌ H(+) + palmitate + CoA  (intracellular)
   Genes: Mex_1p1803 or Mex_1p2544 or Mex_1p2086 or Mex_1p4381 or Mex_1p3910 or MetaCyc_GBY6_2410_MONOMER
   KEGG R01274

Genes: Mex_1p3455, Mex_1p3700, Mex_1p3452, Mex_1p4632, MetaCyc_GBY6_5976_MONOMER, Mex_1p1803, Mex_1p2544, Mex_1p2086, Mex_1p4381, Mex_1p3910, MetaCyc_GBY6_2410_MONOMER, Mex_1p5048, Mex_1p4494

Subsystem: Fatty acid elongation